# SapurV1A.0029s0080 targets

Organism: Salix purpurea
Source: PlantRegMap
Method: promoter motif matches that lie in conserved elements or pass the FunTFBS conservation filter

Targets with a functional binding site (FunTFBS) (25):
SapurV1A.0002s1250, SapurV1A.0012s0360, SapurV1A.0012s0480, SapurV1A.0031s0500, SapurV1A.0043s0740, SapurV1A.0057s0510, SapurV1A.0059s0360, SapurV1A.0075s0170, SapurV1A.0110s0320, SapurV1A.0168s0330, SapurV1A.0347s0060, SapurV1A.0373s0090, SapurV1A.0411s0250, SapurV1A.0413s0120, SapurV1A.0509s0020, SapurV1A.0612s0170, SapurV1A.0709s0060, SapurV1A.0788s0170, SapurV1A.1101s0020, SapurV1A.1294s0050, SapurV1A.1509s0020, SapurV1A.1925s0040, SapurV1A.2089s0010, SapurV1A.2542s0010, SapurV1A.3174s0010

Targets with a motif in a conserved element (113):
SapurV1A.0006s0500 SapurV1A.0009s1320 SapurV1A.0010s1110 SapurV1A.0013s0080 SapurV1A.0013s0230 SapurV1A.0017s0510 SapurV1A.0017s0640 SapurV1A.0018s0340 SapurV1A.0018s0530 SapurV1A.0021s0790 SapurV1A.0024s0500 SapurV1A.0027s0860 SapurV1A.0029s0500 SapurV1A.0034s0750 SapurV1A.0035s0250 SapurV1A.0035s0260 SapurV1A.0037s0040 SapurV1A.0041s0210 SapurV1A.0041s0220 SapurV1A.0042s0580 SapurV1A.0045s0500 SapurV1A.0053s0620 SapurV1A.0054s0640 SapurV1A.0070s0180 SapurV1A.0072s0170
SapurV1A.0076s0560 SapurV1A.0080s0300 SapurV1A.0083s0410 SapurV1A.0086s0390 SapurV1A.0086s0400 SapurV1A.0086s0670 SapurV1A.0090s0340 SapurV1A.0094s0240 SapurV1A.0094s0580 SapurV1A.0110s0170 SapurV1A.0121s0100 SapurV1A.0123s0140 SapurV1A.0129s0290 SapurV1A.0140s0160 SapurV1A.0150s0070 SapurV1A.0154s0230 SapurV1A.0174s0020 SapurV1A.0185s0140 SapurV1A.0191s0050 SapurV1A.0193s0120 SapurV1A.0211s0140 SapurV1A.0228s0040 SapurV1A.0238s0150 SapurV1A.0246s0090 SapurV1A.0251s0040
SapurV1A.0279s0200 SapurV1A.0282s0240 SapurV1A.0304s0070 SapurV1A.0368s0030 SapurV1A.0423s0240 SapurV1A.0436s0110 SapurV1A.0445s0120 SapurV1A.0445s0140 SapurV1A.0448s0110 SapurV1A.0489s0020 SapurV1A.0500s0050 SapurV1A.0519s0150 SapurV1A.0543s0280 SapurV1A.0546s0030 SapurV1A.0555s0080 SapurV1A.0569s0080 SapurV1A.0574s0220 SapurV1A.0593s0120 SapurV1A.0593s0170 SapurV1A.0619s0110 SapurV1A.0645s0160 SapurV1A.0654s0010 SapurV1A.0679s0170 SapurV1A.0684s0150 SapurV1A.0694s0060
SapurV1A.0702s0080 SapurV1A.0722s0100 SapurV1A.0729s0040 SapurV1A.0731s0070 SapurV1A.0755s0120 SapurV1A.0788s0060 SapurV1A.0800s0050 SapurV1A.0802s0160 SapurV1A.0807s0050 SapurV1A.0890s0020 SapurV1A.0913s0030 SapurV1A.0918s0180 SapurV1A.0921s0060 SapurV1A.1051s0020 SapurV1A.1090s0060 SapurV1A.1098s0040 SapurV1A.1110s0030 SapurV1A.1212s0090 SapurV1A.1290s0080 SapurV1A.1342s0030 SapurV1A.1346s0050 SapurV1A.1460s0110 SapurV1A.1467s0070 SapurV1A.1515s0030 SapurV1A.1595s0050
SapurV1A.1685s0020 SapurV1A.1760s0020 SapurV1A.1769s0020 SapurV1A.1838s0020 SapurV1A.2591s0020 SapurV1A.2665s0010 SapurV1A.3703s0010 SapurV1A.3728s0020 SapurV1A.3740s0030 SapurV1A.3824s0010 SapurV1A.4144s0010 SapurV1A.4840s0010 SapurV1A.5416s0020
